L-cysteine biosynthesis in Wohlfahrtiimonas chitiniclastica SH04

Class: Amino-acid biosynthesis. Proteins placed by automatic annotation (unreviewed entries).

Sub-pathway: L-cysteine from L-serine
Step 2 of 2: cysteine synthase (EC 2.5.1.47). Genes: F387_00505 (L8XWH4)
  O-acetyl-L-serine + hydrogen sulfide = L-cysteine + acetate [RHEA:14829]
